# Teichoic acid biosynthesis - Dyella caseinilytica
KEGG pathway dcs00552
Organism: Dyella caseinilytica (Prokaryotes > Bacteria > other Gammaproteobacteria > Dyella)
Derived from the reference map by orthology, which does not show that the pathway is active here.
Class: Metabolism > Glycan biosynthesis and metabolism

## Reactions
* di-trans,poly-cis-Undecaprenyl diphosphate => di-trans,poly-cis-Undecaprenyl phosphate. di-trans,poly-cis-Undecaprenyl diphosphate + H2O <=> di-trans,poly-cis-Undecaprenyl phosphate + Orthophosphate (R05627, EC 3.6.1.27). Catalysed by undecaprenyl-diphosphatase: ISN74_15295, ISN74_20250; undecaprenyl-diphosphatase: ISN74_11715.
* UDP-N-acetyl-D-glucosamine + di-trans,poly-cis-Undecaprenyl phosphate => N-Acetyl-alpha-D-glucosaminyl-diphospho-ditrans,octacis-undecaprenol. UDP-N-acetyl-D-glucosamine + di-trans,poly-cis-Undecaprenyl phosphate <=> N-Acetyl-alpha-D-glucosaminyl-diphospho-ditrans,octacis-undecaprenol + UMP (R12859, EC 2.7.8.33). Catalysed by UDP-GlcNAc:undecaprenyl-phosphate/decaprenyl-phosphate GlcNAc-1-phosphate transferase: ISN74_19490.
